Pathway: Sphingolipid metabolism - Parabacteroides johnsonii
KEGG pathway pjo00600
Organism: Parabacteroides johnsonii (Prokaryotes > Bacteria > Bacteroidota > Parabacteroides)
Projected from a reference pathway through KEGG orthologs, so not all of it need apply to this organism.
Class: Metabolism > Lipid metabolism

Reactions:
- Palmitoyl-CoA => 3-Dehydrosphinganine. Palmitoyl-CoA + L-Serine <=> 3-Dehydrosphinganine + CoA + CO2 (R01281, EC 2.3.1.50). Catalysed by serine palmitoyltransferase: LK449_10250.
- 3-Dehydrosphinganine => Oxidized ceramide. 3-Dehydrosphinganine + Acyl-CoA <=> Oxidized ceramide + CoA (R13552, EC 2.3.1.-). Catalysed by bacterial ceramide synthase: LK449_17590.
- Oxidized ceramide <=> Dihydroceramide (R13564, EC 1.-.-.-). Catalysed by ceramide reductase: LK449_17075.
- Digalactosylceramide => Galactosylceramide. Digalactosylceramide + H2O <=> Galactosylceramide + D-Galactose (R04019, EC 3.2.1.22). Catalysed by alpha-galactosidase: LK449_07505, LK449_10590.
- Sulfatide => Galactosylceramide. Sulfatide + H2O <=> Galactosylceramide + Sulfate (R04856, EC 3.1.6.1). Catalysed by arylsulfatase: LK449_13010.
- Lactosylceramide => Glucosylceramide. Lactosylceramide + H2O <=> Glucosylceramide + D-Galactose (R03355, EC 3.2.1.23). Catalysed by beta-galactosidase: LK449_00245, LK449_03240, LK449_03330, LK449_05040, LK449_08765, LK449_09725, LK449_10905, LK449_11860, LK449_12705, LK449_19100.
- Gangliotriaosylceramide-II3 sulfate => Lactosylceramide sulfate. Gangliotriaosylceramide-II3 sulfate + H2O <=> Lactosylceramide sulfate + N-Acetyl-D-galactosamine (R12963, EC 3.2.1.52). Catalysed by hexosaminidase: LK449_04265, LK449_05295, LK449_07650, LK449_14450, LK449_14590, LK449_16200, LK449_17195, LK449_19095.
- GM4 => Galactosylceramide. Galactosylceramide + N-Acetylneuraminate <=> GM4 + H2O (R04018, EC 3.2.1.18). Catalysed by sialidase-1: LK449_16315.
- Globoside => alpha-D-Galactosyl-(1->4)-beta-D-galactosyl-(1->4)-beta-D-glucosyl-(1<->1)-ceramide. alpha-D-Galactosyl-(1->4)-beta-D-galactosyl-(1->4)-beta-D-glucosyl-(1<->1)-ceramide + N-Acetyl-D-galactosamine <=> Globoside + H2O (R04184, EC 3.2.1.52). Catalysed by hexosaminidase: LK449_04265, LK449_05295, LK449_07650, LK449_14450, LK449_14590, LK449_16200, LK449_17195, LK449_19095.
- alpha-D-Galactosyl-(1->4)-beta-D-galactosyl-(1->4)-beta-D-glucosyl-(1<->1)-ceramide => Lactosylceramide. alpha-D-Galactosyl-(1->4)-beta-D-galactosyl-(1->4)-beta-D-glucosyl-(1<->1)-ceramide + H2O <=> D-Galactose + Lactosylceramide (R03618, EC 3.2.1.22). Catalysed by alpha-galactosidase: LK449_07505, LK449_10590.
- N-Acetyl-D-galactosaminyl-(N-acetylneuraminyl)-D-galactosyl-D-glucosylceramide => GM3. N-Acetyl-D-galactosaminyl-(N-acetylneuraminyl)-D-galactosyl-D-glucosylceramide + H2O <=> GM3 + N-Acetyl-D-galactosamine (R04586, EC 3.2.1.52). Catalysed by hexosaminidase: LK449_04265, LK449_05295, LK449_07650, LK449_14450, LK449_14590, LK449_16200, LK449_17195, LK449_19095.
- GM3 => Lactosylceramide. Lactosylceramide + N-Acetylneuraminate <=> GM3 + H2O (R03491, EC 3.2.1.18). Catalysed by sialidase-1: LK449_16315.
- GA2 => Lactosylceramide. GA2 + H2O <=> Lactosylceramide + N-Acetyl-D-galactosamine (R03492, EC 3.2.1.52). Catalysed by hexosaminidase: LK449_04265, LK449_05295, LK449_07650, LK449_14450, LK449_14590, LK449_16200, LK449_17195, LK449_19095.
